Organism: Citrus x clementina. Proteins placed by automatic annotation (unreviewed entries).

Member: 2-methoxy-6-polyprenyl-1,4-benzoquinol methylase (EC 2.1.1.201). Genes: COQ5 (CICLE_v10009101mg, V4WIH8)
  a 2-methoxy-6-(all-trans-polyprenyl)benzene-1,4-diol + S-adenosyl-L-methionine = a 5-methoxy-2-methyl-3-(all-trans-polyprenyl)benzene-1,4-diol + S-adenosyl-L-homocysteine + H(+) [RHEA:28286]
Member: 3-demethylubiquinol 3-O-methyltransferase (EC 2.1.1.64); polyprenyldihydroxybenzoate methyltransferase (EC 2.1.1.114). Genes: COQ3 (CICLE_v10017823mg, V4UG37)
  a 3-demethylubiquinol + S-adenosyl-L-methionine = a ubiquinol + S-adenosyl-L-homocysteine + H(+) [RHEA:44380]
  a 3-demethylubiquinone + S-adenosyl-L-methionine = a ubiquinone + S-adenosyl-L-homocysteine [RHEA:81215]
  a 3,4-dihydroxy-5-(all-trans-polyprenyl)benzoate + S-adenosyl-L-methionine = a 4-hydroxy-3-methoxy-5-(all-trans-polyprenyl)benzoate + S-adenosyl-L-homocysteine + H(+) [RHEA:44452]
Member: 4-hydroxybenzoate polyprenyltransferase (EC 2.5.1.39). Genes: CICLE_v10031746mg (V4SSJ8)
  an all-trans-polyprenyl diphosphate + 4-hydroxybenzoate = a 4-hydroxy-3-(all-trans-polyprenyl)benzoate + diphosphate [RHEA:44504]
Member: 4-hydroxy-3-methoxy-5-polyprenylbenzoate decarboxylase (EC 4.1.1.130). Genes: CICLE_v10032681mg (V4STK7)
  a 4-hydroxy-3-methoxy-5-(all-trans-polyprenyl)benzoate + H(+) = a 2-methoxy-6-(all-trans-polyprenyl)phenol + CO2 [RHEA:81179]
Member: 2-methoxy-6-polyprenylphenol 4-hydroxylase (EC 1.14.15.46); 4-hydroxy-3-polyprenylbenzoate 5-hydroxylase (EC 1.14.15.45). Genes: COQ6 (CICLE_v10004754mg, V4RIJ6)
  a 2-methoxy-6-(all-trans-polyprenyl)phenol + 2 reduced [2Fe-2S]-[ferredoxin] + O2 + 2 H(+) = a 2-methoxy-6-(all-trans-polyprenyl)benzene-1,4-diol + 2 oxidized [2Fe-2S]-[ferredoxin] + H2O [RHEA:81183]
  a 4-hydroxy-3-(all-trans-polyprenyl)benzoate + 2 reduced [2Fe-2S]-[ferredoxin] + O2 + 2 H(+) = a 3,4-dihydroxy-5-(all-trans-polyprenyl)benzoate + 2 oxidized [2Fe-2S]-[ferredoxin] + H2O [RHEA:81195]
Other members. Genes: CICLE_v10009013mg (V4UIU7)

Pathway: ubiquinone biosynthesis (cofactor biosynthesis) in Citrus x clementina.
